Organism: Lotus japonicus
Source: MapMan bin assignment (MapMan store resource 543)

Genes assigned to this bin (3):
- lotjagi4g1v0171600_lc
- lotjagi6g1v0346500
- lotjagi3g1v0179400

MapMan bin: Protein homeostasis > ubiquitin-proteasome system > N-degron pathways > Pro/N-degron pathway > GID ubiquitination complex > ubiquitin ligase component GID2
Identifier: 19.2.1.3.1.2
Parent bin: Protein homeostasis > ubiquitin-proteasome system > N-degron pathways > Pro/N-degron pathway > GID ubiquitination complex
